LOC107429709 targets
Ziziphus jujuba, PlantRegMap

Product: auxin response factor 2-like
Method: promoter scan with the factor's binding motif, no further support

Genes with the motif in their promoter (308):
LOC107408040, LOC107407833, LOC107424566, LOC107406327, LOC107417265, LOC107434212, LOC107422647, LOC107423470, LOC107409019, LOC107405380, LOC107435262, LOC107419545, LOC107432133, LOC107416500, LOC107420342, LOC107422202, LOC107423190, LOC107434485, LOC107416010, LOC107419135, LOC107408572, LOC107421256, LOC107419536, LOC107422031, LOC107418998,
LOC107415914, LOC107418560, LOC107431287, LOC107406925, LOC107426187, LOC107413853, LOC107432898, LOC107411661, LOC107423269, LOC107406915, LOC107418853, LOC107426023, LOC107413605, LOC107410429, LOC107424568, LOC107433918, LOC107432843, LOC107423595, LOC107415126, LOC107408364, LOC107408632, LOC107427214, LOC107425372, LOC107434370, LOC107419006,
LOC107430554, LOC107410073, LOC107408062, LOC107418136, LOC107435678, LOC107426484, LOC107424900, LOC107424903, LOC107429612, LOC107422467, LOC107413426, LOC107422220, LOC107424681, LOC107435261, LOC107415986, LOC107421356, LOC107424080, LOC107420149, LOC107407818, LOC107409568, LOC107433861, LOC107409646, LOC107427479, LOC107416140, LOC107407251,
LOC107410020, LOC107425111, LOC107427034, LOC107431450, LOC107410237, LOC107434012, LOC107412395, LOC107426483, LOC107417780, LOC107406518, LOC107435531, LOC107435395, LOC107408102, LOC107406165, LOC107424865, LOC107430623, LOC107429532, LOC107435972, LOC107408164, LOC107418007, LOC107425136, LOC107425413, LOC107430408, LOC107432159, LOC107420043,
LOC107409068, LOC107408045, LOC107431064, LOC107414899, LOC107412775, LOC107431087, LOC107432749, LOC107406818, LOC107420740, LOC107413559, LOC107433327, LOC107413461, LOC107426406, LOC107406226, LOC107431916, LOC107415213, LOC107412501, LOC107409222, LOC107404115, LOC107430639, LOC107411420, LOC107415072, LOC107418582, LOC107414096, LOC107418563,
LOC107427244, LOC107428465, LOC107428829, LOC107430652, LOC107433215, LOC107408829, LOC107404716, LOC107416960, LOC107419603, LOC107403883, LOC107433263, LOC107423074, LOC107427651, LOC107426161, LOC107413494, LOC107417352, LOC107408796, LOC107414509, LOC107434108, LOC107408952, LOC107414075, LOC107413123, LOC107409366, LOC107407258, LOC107413300,
LOC107408648, LOC107431452, LOC107421107, LOC107423778, LOC107433258, LOC107403709, LOC107409578, LOC107407760, LOC107417522, LOC107433241, LOC107425384, LOC107426804, LOC107429272, LOC107409289, LOC107425636, LOC107406721, LOC107430227, LOC107420010, LOC107407164, LOC107409455, LOC107407460, LOC107411543, LOC107431764, LOC107413523, LOC107428883,
LOC107420276, LOC107419731, LOC107412407, LOC107408714, LOC107429637, LOC107423857, LOC107432119, LOC107423570, LOC107430371, LOC107422119, LOC107423793, LOC107416451, LOC107428288, LOC107416575, LOC107425365, LOC107418212, LOC107435924, LOC107411076, LOC107432128, LOC107422106, LOC107420079, LOC107404695, LOC107414548, LOC107403896, LOC107429421,
LOC107435086, LOC107422631, LOC107424110, LOC107420440, LOC107419787, LOC107411591, LOC107427907, LOC107420615, LOC107418249, LOC107404981, LOC107414610, LOC107407393, LOC107416412, LOC107425873, LOC107408406, LOC107408236, LOC107405531, LOC107420173, LOC107422203, LOC107424044, LOC107423475, LOC107403926, LOC107406157, LOC107423724, LOC107406762,
LOC107426451, LOC107405985, LOC107424595, LOC107431125, LOC107423911, LOC107416363, LOC107406753, LOC107417514, LOC107427143, LOC107420448, LOC107429919, LOC107432470, LOC107433166, LOC107435943, LOC107407624, LOC107404655, LOC107423228, LOC107412405, LOC107409187, LOC107430014, LOC107408086, LOC107428930, LOC107433146, LOC107410009, LOC107412402,
LOC107430378, LOC107416205, LOC107408141, LOC107415881, LOC107408917, LOC107418321, LOC107409293, LOC107417609, LOC107413764, LOC107435718, LOC107418627, LOC107404994, LOC107422845, LOC107434491, LOC107404887, LOC107427708, LOC107424142, LOC107434762, LOC107419594, LOC107430379, LOC107431603, LOC107409925, LOC107426776, LOC107419127, LOC107409213,
LOC107413432, LOC107408085, LOC107415432, LOC107432000, LOC107415155, LOC107420691, LOC107416766, LOC107431167, LOC107408263, LOC107433494, LOC107407902, LOC107413403, LOC107409340, LOC107415824, LOC107409273, LOC107431722, LOC107423187, LOC107430644, LOC107417500, LOC107435106, LOC107434142, LOC107419695, LOC107404188, LOC107421999, LOC107409620,
LOC107431218, LOC107427120, LOC107413721, LOC107416138, LOC107426127, LOC107413705, LOC107413301, LOC107433388
